Coenzyme A biosynthesis in Paenibacillus antarcticus

Class: Cofactor biosynthesis. Proteins placed by automatic annotation (unreviewed entries).

Sub-pathway: CoA from (R)-pantothenate
Step 1 of 5: pantothenate kinase (EC 2.7.1.33). Genes: coaX (PBAT_18390, A0A168LJ57)
  (R)-pantothenate + ATP = (R)-4'-phosphopantothenate + ADP + H(+) [RHEA:16373]
Step 3 of 5: phosphopantothenoylcysteine decarboxylase (EC 4.1.1.36); phosphopantothenate--cysteine ligase (CTP) (EC 6.3.2.5). Genes: coaBC (PBAT_10670, A0A168P7V4)
  N-[(R)-4-phosphopantothenoyl]-L-cysteine + H(+) = (R)-4'-phosphopantetheine + CO2 [RHEA:16793]
  (R)-4'-phosphopantothenate + L-cysteine + CTP = N-[(R)-4-phosphopantothenoyl]-L-cysteine + CMP + diphosphate + H(+) [RHEA:19397]
Step 4 of 5: pantetheine-phosphate adenylyltransferase (EC 2.7.7.3). Genes: coaD (PBAT_14580, A0A168MXJ3)
  (R)-4'-phosphopantetheine + ATP + H(+) = 3'-dephospho-CoA + diphosphate [RHEA:19801]
Step 5 of 5: dephospho-CoA kinase (EC 2.7.1.24). Genes: coaE (PBAT_16825, A0A168LVB7)
  3'-dephospho-CoA + ATP = ADP + CoA + H(+) [RHEA:18245]
